Organism: Quercus lobata
Source: MapMan bin assignment (PLAZA 5.0)

Component DDR (6):
- LOC115975801 (uncharacterized LOC115975801)
- LOC115965630 (uncharacterized LOC115965630)
- LOC115975824 (uncharacterized LOC115975824)
- QL10p022421
- QL12p030938
- QL10p014593

Component DDW (1):
QL10p038974

MapMan bin: Chromatin organisation > nucleosome remodeling > ISWI chromatin remodeling complexes > ISWI-CDD complex
Identifier: 12.4.2.4
Parent bin: Chromatin organisation > nucleosome remodeling > ISWI chromatin remodeling complexes
Child terms with annotated genes: Chromatin organisation > nucleosome remodeling > ISWI chromatin remodeling complexes > ISWI-CDD complex > component DDR (6); Chromatin organisation > nucleosome remodeling > ISWI chromatin remodeling complexes > ISWI-CDD complex > component DDW (1)
